A KEGG organism pathway
Organism: Neisseria animalis (Prokaryotes > Bacteria > Betaproteobacteria > Neisseria)
Projected from a reference pathway through KEGG orthologs, so not all of it need apply to this organism.

Reactions
D-Glucose 1-phosphate => dTDP-glucose. dTTP + D-Glucose 1-phosphate <=> Diphosphate + dTDP-glucose (R02328, EC 2.7.7.24). Catalysed by glucose-1-phosphate thymidylyltransferase: rfbA (D0T90_03445).
dTDP-glucose => dTDP-4-oxo-6-deoxy-D-glucose. dTDP-glucose <=> dTDP-4-oxo-6-deoxy-D-glucose + H2O (R06513, EC 4.2.1.46). Catalysed by dTDP-glucose 4,6-dehydratase: D0T90_03440.

Compounds on the reference map, across all species
D-Glucose 1-phosphate; dTDP-glucose; dTDP-4-amino-4,6-dideoxy-D-glucose; Acarbose; dTDP-4-oxo-6-deoxy-D-glucose; Validamycin A; 2-epi-5-epi-Valiolone; 2-epi-5-epi-Valiolone 7-phosphate; 5-epi-Valiolone 7-phosphate; 5-epi-Valiolone; 2-Keto-5-epi-valiolone; Valienone; Valienone 7-phosphate; Salbostatin; Cetoniacytone A; Validoxylamine A; alpha-D-Sedoheptulopyranose 7-phosphate; Acarbose 7IV-phosphate; 5-epi-Valiolol 7-phosphate; 1-epi-Valienol 7-phosphate; 1,7-Diphospho-1-epi-valienol; NDP-1-epi-valienol 7-phosphate; dTDP-acarviose-7-phosphate; 1-epi-Valienol 1-phosphate; NDP-1-epi-valienol; Salbostatin 6'-phosphate; Validamine 7-phosphate; Validone 7-phosphate; Validoxylamine A 7'-phosphate; 2-Amino-5-epi-valiolone; 2-Aminovalienone; Cetoniacytone B; Validamycin B; Valienol 1-phosphate; GDP-valienol; Valienol 7-phosphate

This pathway is Acarbose and validamycin biosynthesis - Neisseria animalis.
KEGG pathway naq00525
Class: Metabolism > Biosynthesis of other secondary metabolites

Related pathways
Pentose phosphate pathway; Amino sugar and nucleotide sugar metabolism
